Organism: Acinetobacter indicus CIP 110367. Proteins placed by automatic annotation (unreviewed entries).

Member: chorismate lyase (EC 4.1.3.40). Genes: ubiC (P253_00288, V2ULH0)
  chorismate = 4-hydroxybenzoate + pyruvate [RHEA:16505]
Member: 4-hydroxybenzoate polyprenyltransferase (EC 2.5.1.39). Genes: ubiA (P253_00289, V2UGR5)
  all-trans-octaprenyl diphosphate + 4-hydroxybenzoate = 4-hydroxy-3-(all-trans-octaprenyl)benzoate + diphosphate [RHEA:27782]
Member: 2-methoxy-6-polyprenyl-1,4-benzoquinol methylase (EC 2.1.1.201); demethylmenaquinone methyltransferase (EC 2.1.1.163). Genes: ubiE (P253_02405, V2UF48)
  a 2-methoxy-6-(all-trans-polyprenyl)benzene-1,4-diol + S-adenosyl-L-methionine = a 5-methoxy-2-methyl-3-(all-trans-polyprenyl)benzene-1,4-diol + S-adenosyl-L-homocysteine + H(+) [RHEA:28286]
  a 2-demethylmenaquinol + S-adenosyl-L-methionine = a menaquinol + S-adenosyl-L-homocysteine + H(+) [RHEA:42640]
Member: 3-demethylubiquinol 3-O-methyltransferase (EC 2.1.1.64); 2-polyprenyl-6-hydroxyphenol methylase (EC 2.1.1.222). Genes: ubiG (P253_01728, V2UGQ3)
  a 3-demethylubiquinol + S-adenosyl-L-methionine = a ubiquinol + S-adenosyl-L-homocysteine + H(+) [RHEA:44380]
  a 3-(all-trans-polyprenyl)benzene-1,2-diol + S-adenosyl-L-methionine = a 2-methoxy-6-(all-trans-polyprenyl)phenol + S-adenosyl-L-homocysteine + H(+) [RHEA:31411]
Member: 3-demethoxyubiquinol 3-hydroxylase (EC 1.14.99.60). Genes: coq7 (P253_01071, V2U334)
  a 5-methoxy-2-methyl-3-(all-trans-polyprenyl)benzene-1,4-diol + AH2 + O2 = a 3-demethylubiquinol + A + H2O [RHEA:50908]
Other members. Genes: P253_01319 (V2U3F8), P253_01320 (V2VLW9)

Pathway: ubiquinone biosynthesis (cofactor biosynthesis) in Acinetobacter indicus CIP 110367.
